Organism: Saccharum spontaneum
Source: MapMan bin assignment (PLAZA 5.0)

Factor (6):
Sspon.07G0014220-1A, Sspon.07G0014220-1P, Sspon.07G0014220-3C, Sspon.07G0014220-4D, Sspon.07G0014220-2B, Sspon.07G0014220-2P

Factor (4):
Sspon.07G0014020-1A, Sspon.07G0014020-2B, Sspon.07G0014020-3C, Sspon.07G0014020-4D

Factor (4):
Sspon.01G0042020-1B, Sspon.01G0042020-3D, Sspon.01G0042020-2C, Sspon.01G0042020-1P

Factor (4):
Sspon.08G0006610-2B, Sspon.08G0006610-1A, Sspon.04G0010310-1A, Sspon.04G0010310-2B

Factor (1):
Sspon.01G0056900-1C

MapMan bin: RNA biosynthesis > RNA polymerase II-dependent transcription > RNA polymerase-II assembly and nuclear import
Identifier: 15.3.1
Parent bin: RNA biosynthesis > RNA polymerase II-dependent transcription
Child terms with annotated genes: RNA biosynthesis > RNA polymerase II-dependent transcription > RNA polymerase-II assembly and nuclear import > assembly factor (RPAP3) (6); RNA biosynthesis > RNA polymerase II-dependent transcription > RNA polymerase-II assembly and nuclear import > nuclear import factor (RIMA) (4); RNA biosynthesis > RNA polymerase II-dependent transcription > RNA polymerase-II assembly and nuclear import > nuclear import factor (GPN1/QQT2) (4); RNA biosynthesis > RNA polymerase II-dependent transcription > RNA polymerase-II assembly and nuclear import > nuclear import factor (GPN2/QQT1) (4); RNA biosynthesis > RNA polymerase II-dependent transcription > RNA polymerase-II assembly and nuclear import > nuclear import factor (GPN3) (1)
